RNA processing > RNA 3'-end processing > mRNA polyadenylation > poly(A) RNA polymerase activity > poly(A) RNA polymerase regulatory protein
Micromonas commoda, MapMan bin assignment (PLAZA 5.0)

Identifier: 16.3.1.1.2
Parent bin: RNA processing > RNA 3'-end processing > mRNA polyadenylation > poly(A) RNA polymerase activity

Genes assigned to this bin (1):
- MCO09G465
